MapMan bin: Lipid metabolism > lipid droplet-associated activities > associated factor (LDAP)
Species: Vanilla planifolia
Database: MapMan bin assignment (PLAZA 5.0)
Identifier: 5.9.5
Parent bin: Lipid metabolism > lipid droplet-associated activities

Genes assigned to this bin (3):
- HPP92_010674
- HPP92_006924
- HPP92_010697
